EMBL GEMs Syntrophobacter fumaroxidans MPOB: genome-scale metabolic model of Syntrophobacter fumaroxidans MPOB
Built automatically with CarveMe from the RefSeq genome (Machado et al. 2018, PMID 30192979).

The model has 1560 reactions, 1150 metabolites and 763 genes. Metabolites by compartment: cytosol 805, periplasm 194, extracellular space 151.
The model file names no subsystems; reactions are grouped by the subsystem or pathway that their identifiers have in BiGG, VMH, KEGG or MetaCyc, so a group may be only a fragment of its pathway.

Subsystems (reactions, genes):
- Exchange and demand reactions: 152, 0
- Transport, Inner Membrane: 122, 63
- Glycerophospholipid metabolism: 121, 18
- Cell Envelope Biosynthesis: 113, 45
- Cofactor and Prosthetic Group Biosynthesis: 108, 102
- Nucleotide Salvage Pathway: 79, 46
- Transport, Outer Membrane Porin: 73, 5
- Alternate Carbon Metabolism: 63, 63
- Membrane Lipid Metabolism: 51, 16
- Lipopolysaccharide Biosynthesis / Recycling: 51, 25
- Transport: 50, 51
- Inorganic Ion Transport and Metabolism: 37, 22
- Murein Recycling: 30, 17
- Arginine and proline metabolism: 29, 27
- Transport, extracellular: 28, 11
- Transport, Outer Membrane: 23, 14
- Glycolysis / Gluconeogenesis: 23, 32
- Purine and Pyrimidine Biosynthesis: 22, 28
- Reactions with no subsystem: 22, 17
- Tyrosine, Tryptophan, and Phenylalanine Metabolism: 22, 34
- Aromatic Compound degradation: 16, 9
- Valine, leucine, and isoleucine metabolism: 15, 13
- Histidine metabolism: 13, 13
- Oxidative Phosphorylation: 13, 19
- Amino acids and related molecules: 13, 9
- Threonine and Lysine Metabolism: 12, 10
- Energy Metabolism: 11, 14
- Murein Biosynthesis: 11, 10
- Methionine Metabolism: 10, 8
- Vitamins and Cofactor Biosynthesis: 10, 9
- Citric Acid Cycle: 9, 15
- Cysteine Metabolism: 9, 16
- Amino Acid Metabolism: 8, 11
- Pyruvate metabolism: 7, 6
- Nitrogen metabolism: 7, 6
- Folate Metabolism: 7, 5
- Glycine and Serine Metabolism: 7, 7
- Central Metabolism: 7, 11
- Aromatic Compounds Degradation, B Ketoadipate pathway: 6, 2
- Alanine and Aspartate Metabolism: 6, 14
- Lysine metabolism: 6, 5
- Valine, leucine and isoleucine degradation: 6, 6
- Pentose phosphate pathway: 6, 5
- Lipids: 5, 3
- Sulfur metabolism: 5, 4
- NAD Metabolism: 5, 3
- Nucleotide Metabolism: 4, 4
- Methylglyoxal Metabolism: 4, 4
- Glycine, serine and threonine metabolism: 4, 7
- Glutamate metabolism: 4, 4
- Anaplerotic Reactions: 4, 4
- Aromatic Acid Breakdown: 3, 4
- Tyrosine metabolism: 3, 1
- Butanoate metabolism: 3, 2
- Fatty Acid Degradation: 3, 5
- Nucleotides: 3, 2
- 4 hydroxyphenylacetate catabolism: 3, 1
- Fatty acid activation: 3, 2
- Fructose and mannose metabolism: 3, 3
- TCA cycle: 3, 6
- Carbohydrates and related molecules: 3, 1
- Glycine, serine, alanine, and threonine metabolism: 3, 1
- PHAs Metabolism: 2, 0
- Nucleotides and nucleic acids: 2, 0
- Purine synthesis: 2, 1
- Tryptophan metabolism: 2, 3
- Folate biosynthesis: 2, 2
- Polyprenyl Metabolism: 2, 1
- Wood Ljungadhl Pathway: 2, 4
- Glyoxylate and dicarboxylate metabolism: 2, 1
- Photosynthesis: 2, 3
- Biomass and maintenance functions: 2, 2
- Gluconeogenesis: 2, 1
- Fatty Acid Metabolism: 2, 0
- 1 2 Propanediol Catabolism: 1, 0
- Benzoate degradation: 1, 3
- Aminosugars metabolism: 1, 0
- Carbohydrate Metabolism: 1, 1
- Thiamine metabolism: 1, 1
- IMP Biosynthesis: 1, 2
- Glycerolipid metabolism: 1, 2
- Ubiquinone Biosynthesis: 1, 1
- Other Amino Acid Metabolism: 1, 0
- Alternate Carbon and Nitrogen source, Amines and Polyamines Metabolism: 1, 1
- Pyrimidine metabolism: 1, 2
- UTP/CTP de novo Synthesis: 1, 0
- Pyrimidine catabolism: 1, 0
- Methane metabolism: 1, 5
- Phosphate and sulfur: 1, 0
- Membrane bioenergetics: 1, 1
- Galactose metabolism: 1, 0
- Anaplerotic Pathway: 1, 3
- Starch and sucrose metabolism: 1, 1
- Inositol phosphate metabolism: 1, 2
- Nicotinate and nicotinamide metabolism: 1, 1
- Purine metabolism: 1, 1
- Other: 1, 0
- Photorespiration/Glyoxylate Degredation: 1, 1
- Alternate Carbon source: 1, 0
- Pentose and glucuronate interconversions: 1, 0
- Secondary transporters: 1, 0
- Oxidoreduction of electron transfer metabolites: 1, 1
- SUCC transport: 1, 1
- FUM transport: 1, 1
- Lipopolysaccharide biosynthesis: 1, 1
- Cofactor and Prosthetic Group Metabolism: 1, 3
- ATP-driven transport: 1, 5
- Aromatic Compounds Degradation, Toluene Pathway: 1, 0

Biomass reaction Biomass reaction: 0.000215957 10-Formyltetrahydrofolate + 0.497466 L-Alanine + 0.000215957 S-Adenosyl-L-methionine + 0.286451 L-Arginine + 0.233442 L-Asparagine + 0.233442 L-Aspartate + 52.4155 ATP + 0.00504062 Calcium + 0.00504062 Chloride + 0.000557809 Coenzyme A + 9.68419e-05 Co2+ + 0.129292 CTP + 0.000686609 Cu2+ + 0.0886878 L-Cysteine + 0.0253397 DATP + 0.0261638 DCTP + 0.0261638 DGTP + 0.0253397 DTTP + 0.000215957 Flavin adenine dinucleotide oxidized + 0.00650293 Fe2+ + 0.00756142 Fe3+ + 0.254849 L-Glutamine + 0.254849 L-Glutamate + 0.59329 Glycine + 0.208303 GTP + 47.0666 H2O + 0.0917461 L-Histidine + 0.281354 L-Isoleucine + 0.189029 Potassium + 0.436303 L-Leucine + 0.332324 L-Lysine + 0.148832 L-Methionine + 0.00840103 Magnesium + 0.000215957 5,10-Methylenetetrahydrofolate + 0.000669178 Mn2+ + 9.68419e-05 Menaquinol 8 + 0.00177318 Nicotinamide adenine dinucleotide + 0.000432883 Nicotinamide adenine dinucleotide phosphate + 0.179414 L-Phenylalanine + 0.214074 L-Proline + 0.000215957 Pyridoxal 5'-phosphate + 0.000215957 Riboflavin + 0.208977 L-Serine + 0.004201 Sulfate + 0.000215957 5,6,7,8-Tetrahydrofolate + 0.000215957 Thiamine diphosphate + 0.245675 L-Threonine + 0.0550478 L-Tryptophan + 0.133541 L-Tyrosine + 0.0968419 Undecaprenyl-diphospho-N-acetylmuramoyl-(N-acetylglucosamine)-L-ala-D-glu-meso-2,6-diaminopimeloyl-D-ala-D-ala + 0.139553 UTP + 0.409798 L-Valine + 0.000330231 Zinc => 52.2462 ADP + 52.2462 H+ + 52.242 Phosphate + 0.749462 Diphosphate